# beta-Lactam resistance - Pectobacterium polaris
KEGG pathway ppoa01501
Organism: Pectobacterium polaris (Prokaryotes > Bacteria > Enterobacteria > Pectobacterium)
Projected from a reference pathway through KEGG orthologs, so not all of it need apply to this organism.
Only part of this genome's gene assignments is listed here.
Class: Human Diseases > Drug resistance: antimicrobial

The beta-lactam antibiotics are the most widely used group of antibiotics, which exert their effect by interfering with the structural crosslinking of peptidoglycans in bacterial cell walls. Over the past decades, a rapid increase in the number of beta-lactam-resistant clinical isolates is observed. Bacterial resistance to beta-lactam antibiotics can be achieved by any of the following strategies: producing inactivating enzymes called beta-lactamases, altering the beta-lactam targets of penicillin-binding proteins (PBPs), reducing transport of beta-lactams into the periplasmic space via changes in porins, and using the mechanisms for exclusion of beta-lactams by way of efflux pumps. Resistance may result from intrinsic properties of organisms, through gene mutations, and through plasmid- and transposon-specified genes.

[Interactions and regulation (reference wiring, genes placed by orthology)]
- BJK05_03950 [ompF] activates beta-Lactam antibiotics.
- beta-Lactam antibiotics inhibits BJK05_14465 [mrcA], BJK05_01075 [mrdA], BJK05_13025 [ftsI] and the complex of BJK05_00575 [acrB] + BJK05_00580 [acrA] + BJK05_13645 [tolC]/BJK05_18295 [tolC]/BJK05_19010 [tolC].
- beta-Lactam antibiotics indirectly activates BJK05_00445 [ampG] and oppB group (oppB, BJK05_04950 [oppA], BJK05_04955 [oppA], BJK05_06450 [oppA], BJK05_06725 [oppA], BJK05_04965 [oppC], BJK05_04970 [oppD], BJK05_04975 [oppF]).
- oppB group indirectly activates BJK05_07740 [nagZ].
- BJK05_00445 [ampG] indirectly activates BJK05_07740 [nagZ].
- BJK05_08410 [bla2] inhibits beta-Lactam antibiotics.

[Genes]
- BJK05_07740: beta-N-acetylhexosaminidase [K01207; EC 3.2.1.52]
- BJK05_00580: efflux transporter periplasmic adaptor subunit [K03585]
- BJK05_13025: peptidoglycan glycosyltransferase FtsI [K03587; EC 3.4.16.4]
- BJK05_14465: carboxypeptidase/penicillin-binding protein 1A [K05366; EC 2.4.99.28, 3.4.16.4]
- BJK05_01075: penicillin-binding protein 2 [K05515; EC 3.4.16.4]
- BJK05_00445: muropeptide transporter AmpG [K08218]
- BJK05_03950: porin [K09476]
- BJK05_04975: oligopeptide ABC transporter ATP-binding protein OppF [K10823]
- BJK05_13645: hypothetical protein [K12340]
- BJK05_18295: outer membrane channel protein TolC [K12340]
- BJK05_19010: hypothetical protein [K12340]
- BJK05_04950: oligopeptide ABC transporter substrate-binding protein OppA [K15580]
- BJK05_04955: oligopeptide ABC transporter substrate-binding protein OppA [K15580]
- BJK05_06450: oligopeptide ABC transporter substrate-binding protein OppA [K15580]
- BJK05_06725: oligopeptide ABC transporter substrate-binding protein OppA [K15580]
- oppB (BJK05_04960): oligopeptide transporter permease [K15581]
- BJK05_04965: peptide ABC transporter permease [K15582]
- BJK05_04970: oligopeptide ABC transporter ATP-binding protein OppD [K15583]
- BJK05_08410: hypothetical protein [K17837; EC 3.5.2.6]
- BJK05_00575: multidrug efflux RND transporter permease [K18138]
- BJK05_12185: RNA ligase RtcB family protein [K18148]
